Organism: Oryza brachyantha
Source: MapMan bin assignment (PLAZA 5.0)

Arabinogalactan-protein (47):
LOC102700500 LOC102700759 LOC102701996 LOC102702025 LOC102702304 LOC102704419 LOC102705000 LOC102705135 LOC102706220 LOC102707025 LOC102707056 LOC102707392 LOC102707692 LOC102708514 LOC102715680 LOC102717423 LOC102717782 LOC102719508 LOC102720764 LOC102720812 LOC102721566 OB0080G10020 OB01G23510 OB02G22150 OB03G12190
OB03G15010 OB03G16610 OB03G16870 OB03G37450 OB03G43700 OB03G43710 OB03G44010 OB03G44770 OB03G44840 OB04G23080 OB05G14090 OB05G25170 OB05G28420 OB06G14630 OB07G12860 OB07G13610 OB07G13700 OB07G14810 OB08G25070 OB08G26000 OB08G26540 OB09G20880

Extensin (10):
LOC102699644, LOC102706084, LOC102714240, LOC102720868, LOC102722357, OB01G15070, OB03G44120, OB05G15000, OB07G26130, OB11G26380

MapMan bin: Cell wall organisation > cell wall proteins > hydroxyproline-rich glycoprotein activities
Identifier: 21.4.1
Parent bin: Cell wall organisation > cell wall proteins
Child terms with annotated genes: Cell wall organisation > cell wall proteins > hydroxyproline-rich glycoprotein activities > arabinogalactan-protein activities (47); Cell wall organisation > cell wall proteins > hydroxyproline-rich glycoprotein activities > extensin activities (10)
